# OBP4 targets

Organism: Arabidopsis thaliana
Source: PlantRegMap

Targets with a motif in open or footprinted chromatin (728):
CB5-C AT1G64300 LGO TLP7 SNAP33 AT3G09035 DGK4 AT5G23405 AT1G50570 QUA3 AT4G15010 AT1G22980 BBX15 AT3G05150 AT1G63830 UMAMIT20 AT1G33265 AT1G20760 AT1G31440 AT5G20370 PAP1 AT3G11230 AT3G03240 AT3G24100 AT5G55860
AT2G37530 AT3G07730 AT5G51390 UBP18 CYP706A6 AT1G03240 ATH13 AT5G48900 ELO1 AT3G13277 AT5G66900 PPC2 AT5G18710 AT3G59350 UNE2 SERAT2;2 AT3G04545 AT2G34110 AT5G58030 AT3G13440 AT5G50780 AT3G26560 DML2 CKA1 AT2G37520
TKL ANNAT3 CLE41 AT1G06650 VAMP728 AT3G62010 AT3G17400 AT3G03040 AP2 AT1G45160 AT3G23300 FIP1[V] CYP714A2 AT3G14855 AT1G67460 AT5G25510 AT4G32140 AT1G13380 AT4G19180 AT5G53750 DIP2 OEP37 AT1G43000 SCPL51 AT2G44020
DSS1(I) AT4G24590 CAX4 ADF6 AT5G26146 PAD1 SGS3 AT4G30830 AT3G02880 AT2G10940 AT5G24870 IAA11 BOP2 AT1G18415 AT1G51340 BBX17 AT1G34470 EXPB1 CSLA14 MUB5 Phox4 AT4G15020 AT3G47550 XPB2 AT1G19060
AT2G04080 AT3G55760 AT1G20180 AT3G01660 AT5G41060 AT3G19895 AT5G15480 AT1G69980 CMT2 LOS4 DELTA-VPE AT4G39360 PK1B AT4G29680 AT5G56140 JAZ10 MTHFR1 AT2G24545 AT3G13594 AT2G46200 EMB2768 AT4G15840 AT1G33700 RPT1A UBL5
AT2G42485 AT1G56720 HDG10 AT5G26990 AT2G24550 AT1G03730 PEL1 RCY1 AT5G65860 AT5G12420 CLS MYB33 AT1G18440 CRF7 AT5G40470 AT3G19680 SRO3 AT5G03980 AT4G28080 AT2G03640 AT5G03452 TCP20 EMB3120 CPN60B AT2G45600
BRCA2B RLP27 MEE44 ECIP1 AT1G47610 AT4G32360 LCL1 AT5G64220 AT3G52330 AT5G02505 AT3G54160 RBP47C AT5G02830 AT4G11270 AT3G54150 EXPA15 AT1G79390 AT1G77680 AT5G64690 AT5G42310 SAP18 AT5G65000 AT2G38365 BAS1 HTA13
CBL3 AT5G66820 AT1G79990 AT4G23670 AT4G12545 AT2G38410 SPPL4 AT4G31408 AXS2 EHD1 AT1G78882 TAP38 CARB AT5G09976 SIR MES16 AT4G12005 AT4G16748 AT5G03450 PETC AT3G22720 AT4G35660 AT1G48170 AT1G15370 AT5G01780
AT4G24231 AT5G12400 AT4G16720 AT1G20810 AT2G17060 STOMAGEN AT5G18700 AT5G37380 CXE12 APD2 AT4G20000 AT1G52565 AT1G18210 CAM4 AT5G06730 CIA2 AT1G31772 AT1G11380 QS AT5G65650 HMGB6 MGT1 AT3G51500 MIR160c AT3G10760
AT4G11810 AT2G25590 VAMP724 AT1G80980 AT1G80910 AT1G63820 AT1G76250 AT1G02890 SEU AT2G46308 TRN1 AT2G35410 AT1G21560 AT2G39670 NRPD1A AT3G19370 MEE59 AT5G51880 AT3G18940 UGE3 hemf2 AT5G11580 SNOR111 NPC4 ILP1
AT1G50890 AT4G35750 AT4G18630 AT2G33435 CCR1 RPK1 GTE2 AT1G70590 HSC70-1 I-2 AT5G05520 AT3G44160 AT5G35960 AT1G75740 MSI2 CDC25 EMB1080 CIL AT5G41110 ENODL17 AT5G63952 AT3G27340 STY17 AT4G35070 AT1G35255
AT1G77060 AT5G06430 AT2G26920 ABCB6 AT3G11760 AT1G79980 WRKY41 AT1G02160 AT2G14045 JAZ3 EX2 AT3G15800 AT4G39780 IDL1 AT4G14622 AT1G71410 FLA17 FLD AT1G09176 AT1G08315 AT2G20650 AT2G18670 AT1G69790 AT5G01460 SEC8
AT1G71695 GLYI7 VAMP721 CRCK2 ALDH10A8 AT1G48200 AT1G22520 FZR2 AT2G46780 CKB2 GDU4 AT1G09460 AT5G41140 AT3G50380 AT1G72070 AT5G56460 CPR5 AT1G20500 AT3G13190 MYB3R-4 AT2G41710 CYP705A21 AT1G18382 AT2G24990 RABA5E
AT1G50930 CEV1 AT5G64430 AT5G42200 AT4G38760 TRM25 NRPE7 AT3G16930 AT1G02620 KCO6 AT3G14910 AT5G55180 AT2G34730 AT4G37710 HAT3.1 ZIGA4 HSP1 AT4G37030 WRKY31 SLD2 PHO1 HLECRK AT3G07540 FER3 AT5G18490
SK13 HVA22H AT3G09000 AT1G62030 AT5G42720 AT4G17650 NUP1 RTFL14 EPS1 bZIP52 AT5G62150 ATSK12 J3 AT5G49060 ST2B AT3G27330 AT2G03750 AT5G42770 SCPL45 FBS1 AT5G12150 BRH1 AT3G05858 AT3G10526 AT1G45165
AT3G04270 AT5G03990 AT3G10930 ERMO2 AT1G14460 CHR24 IPK2a PLC9 AT3G04140 EHB1 RUP1 HSFC1 AT5G38344 MYB50 AT4G27270 AT4G01130 AT3G60320 AT5G35200 AT2G14850 AT5G25040 RER1B AT3G11880 AT5G37250 AT1G19710 PPAN
AT1G29357 AT5G45440 AT1G77670 APS3 AT4G15830 AT4G11440 AT3G22540 TY1 AT4G26470 AT1G30070 AT5G22210 CRY2 MTO3 MIR156f AT5G57700 TTN10 AT3G58676 NFD3 CYP72A14 BMY3 CLE17 HAB1 ABCA7 AT1G78880 AT3G17030
AT2G35390 AT5G16120 AT5G42765 EMB2754 GDC1 HK3 BUBR1 AT3G13650 AT1G26771 SBE2.2 AT1G75570 AT1G76200 AT5G59700 AT5G05510 AT4G37550 AT5G01720 ALC AT1G03270 PHB AT5G25280 BXL1 AT1G69580 AT3G18773 AT5G17760 EEL
AT1G62870 AT5G08230 AT1G74450 AT3G13275 AGP22 ABCB11 AT2G19710 MBF1B AT3G43230 REV AT2G40120 AT1G67530 ULP1D DBP1 alpha-ADR RABA4C NADP-ME2 FIP1 AT3G54790 AT5G42940 AT5G23610 AT5G18610 AT5G35690 EMB1135 AT2G19080
AT2G16240 TEX1 EXPA9 RAD51C GAMMA-TIP AT3G01300 ATE1 PES2 MNS2 FBP GALS1 VAM3 KICP-02 AT5G02502 SEH DEG9 AT5G16450 AT4G19010 AT3G47543 AT2G18740 ECT4 AT3G18060 AT5G03330 PGR3 NAP1;3
AT5G25580 ATG8H FIB4 TTL4 AT5G05365 AT1G09645 AT1G78110 AT2G19180 AT2G36290 AT2G36550 NUDT7 AT1G35435 AT1G21550 AT5G17233 AT1G16840 AT5G38620 ENDO3 AT5G41380 AT4G39830 ACBP2 AT3G48390 ETO1 AT5G25240 PCFS4 AT2G19582
SHV3 AT5G65990 AT5G37310 RABA1d AT1G74360 OPT5 AT2G25790 AT2G18910 AT2G43110 CRF5 AT1G05870 AT4G12710 OFP10 AT1G49850 AT5G65180 NAM CDPK6 UPL5 AT3G19000 AT5G20100 AT3G04040 MYB51 AT1G04445 TFL2 EBS
NAI2 HSF4 AT5G46200 AT2G44070 AT3G48115 AT3G01490 AZG2 SKP2A AT2G41250 AT1G27520 MAP3KA SGT1B AT1G47970 AT2G42955 RKP AT2G19700 AT3G13560 CYP71B19 GRF6 HEXO3 AT1G49050 AT1G23000 MIR173 AT3G17800 AT3G30460
GSTL1 AT4G23390 AT5G57330 EDA6 AT3G14820 FH6 AT5G38640 MBR2 AT1G01840 AT5G12890 GATA26 AT1G66250 AT2G41960 AT1G20800 AT5G09445 CAP1 AT1G03260 AT3G05050 AT3G22723 AT5G56590 AT5G57210 SGR9 B160 AT2G05760 SWAP70
THO2 AT1G69360 UBQ10 AT3G60690 AT5G67488 AT1G27200 PBP1 Cand1 AT2G24395 LACS9 AT3G13180 CDKB2;2 AT5G65005 AT5G53144 chr31 NRP1 AT1G20170 SYP41 RPT6A SNRNP-G AT3G16700 AT3G17580 AT4G15160 AT5G10190 XYL4
AT1G76660 AT5G03360 AT5G26710 AT3G51110 AT1G02590 AT3G02820 IGMT4 MEF3 AT4G15450 AT5G07360 AT5G40190 TMT3 PRA1.B4 AT2G44210 AT4G00940 AT5G53960 CID12 RGF6 ATX1 GSL8 AT1G12015 AT4G24750 DSEL AT5G11570 JAZ8
AT1G74990 AT1G64700 RUS2 AT4G17565 SYP111 HUA2 AT3G59910 AT1G13930 AT1G20875 AT1G49170 AT3G59110 AT2G15830 AT1G68430 TAFII15 AT2G26200 AT3G48060 RDUF1 CRK2 ACBP3 AT5G25520 HAE AT4G03030 NAC080 AT2G32785 CRK3
PPD1 AT1G55800 PAP18 AT1G20750 AT3G14060 AT5G03700 GDH2 YSL5 MAP70-4 AT2G33051 AT3G49900 PRA1.A3 DMS11 GB1 AT4G32350 SCL30 AT4G14620 AT1G76770 AT4G26020 LBD21 GATL4 AT2G40520 AT5G42850 AT3G59695 AT4G25920
AT5G21960 AT5G63640 PIRL1 PHT4;2 A/N-InvD AT1G22180 AT4G15790 AT5G44720 AT5G08630 AT1G03200 AT5G56880 IQD23 SIB1 CRK19 MUM2 AT1G63300 CDF2 AT2G01130 AT1G67470 WEB1 AT4G36988 SOB5 SP1L4 JAL33 AT5G43745
SAT32 CDC48 WCRKC1

Transcription factor gene: AT5G60850
